UDP-N-acetyl-alpha-D-glucosamine biosynthesis in Natronococcus pandeyae

Class: Nucleotide-sugar biosynthesis. Proteins placed by automatic annotation (unreviewed entries).

Sub-pathway: UDP-N-acetyl-alpha-D-glucosamine from N-acetyl-alpha-D-glucosamine 1-phosphate
Step 1 of 1: UDP-N-acetylglucosamine diphosphorylase (EC 2.7.7.23); glucosamine-1-phosphate N-acetyltransferase (EC 2.3.1.157). Genes: CV102_16390 (A0A8J8Q165)
  N-acetyl-alpha-D-glucosamine 1-phosphate + UTP + H(+) = UDP-N-acetyl-alpha-D-glucosamine + diphosphate [RHEA:13509]
  alpha-D-glucosamine 1-phosphate + acetyl-CoA = N-acetyl-alpha-D-glucosamine 1-phosphate + CoA + H(+) [RHEA:13725]
